A KEGG organism pathway
Organism: Microcella humidisoli (Prokaryotes > Bacteria > Actinomycetota > Microcella)
Genes are placed on KEGG's reference pathway by orthology. The organism may not use every step.

Reactions
di-trans,poly-cis-Undecaprenyl diphosphate => di-trans,poly-cis-Undecaprenyl phosphate. di-trans,poly-cis-Undecaprenyl diphosphate + H2O <=> di-trans,poly-cis-Undecaprenyl phosphate + Orthophosphate (R05627, EC 3.6.1.27). Catalysed by undecaprenyl-diphosphatase: NNL39_11425.
UDP-N-acetyl-D-glucosamine + di-trans,poly-cis-Undecaprenyl phosphate => N-Acetyl-alpha-D-glucosaminyl-diphospho-ditrans,octacis-undecaprenol. UDP-N-acetyl-D-glucosamine + di-trans,poly-cis-Undecaprenyl phosphate <=> N-Acetyl-alpha-D-glucosaminyl-diphospho-ditrans,octacis-undecaprenol + UMP (R12859, EC 2.7.8.33). Catalysed by UDP-GlcNAc:undecaprenyl-phosphate/decaprenyl-phosphate GlcNAc-1-phosphate transferase: NNL39_00620.

The pathway described above: Teichoic acid biosynthesis - Microcella humidisoli
KEGG pathway mhum00552
Class: Metabolism > Glycan biosynthesis and metabolism
